Ubiquinone biosynthesis in Legionella geestiana

Class: Cofactor biosynthesis. Proteins placed by automatic annotation (unreviewed entries).

Member: 4-hydroxybenzoate polyprenyltransferase (EC 2.5.1.39). Genes: ubiA (Lgee_2053, A0A0W0TND3)
  all-trans-octaprenyl diphosphate + 4-hydroxybenzoate = 4-hydroxy-3-(all-trans-octaprenyl)benzoate + diphosphate [RHEA:27782]
Member: 2-methoxy-6-polyprenyl-1,4-benzoquinol methylase (EC 2.1.1.201); demethylmenaquinone methyltransferase (EC 2.1.1.163). Genes: ubiE (Lgee_1910, A0A0W0TNR7)
  a 2-methoxy-6-(all-trans-polyprenyl)benzene-1,4-diol + S-adenosyl-L-methionine = a 5-methoxy-2-methyl-3-(all-trans-polyprenyl)benzene-1,4-diol + S-adenosyl-L-homocysteine + H(+) [RHEA:28286]
  a 2-demethylmenaquinol + S-adenosyl-L-methionine = a menaquinol + S-adenosyl-L-homocysteine + H(+) [RHEA:42640]
Member: 3-demethylubiquinol 3-O-methyltransferase (EC 2.1.1.64); 2-polyprenyl-6-hydroxyphenol methylase (EC 2.1.1.222). Genes: ubiG (Lgee_1126, A0A0W0TW69)
  a 3-demethylubiquinol + S-adenosyl-L-methionine = a ubiquinol + S-adenosyl-L-homocysteine + H(+) [RHEA:44380]
  a 3-(all-trans-polyprenyl)benzene-1,2-diol + S-adenosyl-L-methionine = a 2-methoxy-6-(all-trans-polyprenyl)phenol + S-adenosyl-L-homocysteine + H(+) [RHEA:31411]
Member: 3-demethoxyubiquinol 3-hydroxylase (EC 1.14.99.60). Genes: coq7 (Lgee_0127, A0A0W0U9P1)
  a 5-methoxy-2-methyl-3-(all-trans-polyprenyl)benzene-1,4-diol + AH2 + O2 = a 3-demethylubiquinol + A + H2O [RHEA:50908]
Other members. Genes: ubiH (Lgee_1907, A0A0W0TNS2), ubiB (Lgee_1912, A0A0W0TNS8), ubiJ (Lgee_1911, A0A0W0TNT0), visC (Lgee_1906, A0A0W0TNW8), ubiK (Lgee_1268, A0A0W0TUG5)
